# Glycine, serine and threonine metabolism - Ignavibacterium album
KEGG pathway ial00260
Organism: Ignavibacterium album (Prokaryotes > Bacteria > Ignavibacteriota > Ignavibacterium)
Derived from the reference map by orthology, which does not show that the pathway is active here.
Class: Metabolism > Amino acid metabolism

Glycine cleavage system (module M00621, complete in this genome)
1) Glycine + Lipoylprotein <=> [Protein]-S8-aminomethyldihydrolipoyllysine + CO2 (R03425, EC 1.4.4.2). Catalysed by glycine cleavage system P protein (glycine dehydrogenase): gcvP (IALB_1986).
2) [Protein]-S8-aminomethyldihydrolipoyllysine + Tetrahydrofolate <=> Dihydrolipoylprotein + 5,10-Methylenetetrahydrofolate + Ammonia (R04125, EC 2.1.2.10). Catalysed by glycine cleavage system T protein (aminomethyltransferase): IALB_0647.
3) Dihydrolipoylprotein => Lipoylprotein. Dihydrolipoylprotein + NAD+ <=> Lipoylprotein + NADH + H+ (R03815, EC 1.8.1.4). Catalysed by dihydrolipoyl dehydrogenase: lpd (IALB_1654), pdhD (IALB_2982).
4) From the substrate of step 2: Glycine + Tetrahydrofolate => Ammonia + 5,10-Methylenetetrahydrofolate. Glycine + Tetrahydrofolate + NAD+ <=> 5,10-Methylenetetrahydrofolate + Ammonia + CO2 + NADH + H+ (R01221, EC 1.4.1.27). Catalysed by glycine cleavage system P protein (glycine dehydrogenase): gcvP; dihydrolipoyl dehydrogenase: lpd, pdhD; glycine cleavage system T protein (aminomethyltransferase): IALB_0647; glycine cleavage system H protein: gcvH (IALB_0809).

Cysteine biosynthesis, homocysteine + serine => cysteine (module M00338, complete in this genome)
1) L-Serine + L-Homocysteine => L-Cystathionine. L-Serine + L-Homocysteine <=> L-Cystathionine + H2O (R01290, EC 4.2.1.22). Catalysed by cystathionine beta-synthase: IALB_2142, cysM (IALB_2149).
2) L-Cystathionine <=> L-Cysteine. L-Cystathionine + H2O <=> L-Cysteine + Ammonia + 2-Oxobutanoate (R01001, EC 4.4.1.1). Catalysed by cystathionine gamma-lyase: IALB_2140.

Serine biosynthesis, glycerate-3P => serine (module M00020, partly present)
1) 3-Phospho-D-glycerate <=> 3-Phosphonooxypyruvate. 3-Phospho-D-glycerate + NAD+ <=> 3-Phosphonooxypyruvate + NADH + H+ (R01513, EC 1.1.1.95). Catalysed by D-3-phosphoglycerate dehydrogenase / 2-oxoglutarate reductase: serA (IALB_0755), IALB_0782.
2) 3-Phosphonooxypyruvate <=> O-Phospho-L-serine. O-Phospho-L-serine + 2-Oxoglutarate <=> 3-Phosphonooxypyruvate + L-Glutamate (R04173, EC 2.6.1.52). Catalysed by phosphoserine aminotransferase: serC (IALB_0155).
3) O-Phospho-L-serine => L-Serine. Reaction R00582. No gene is listed for this step.

Further reactions
- Glycine <=> L-Serine. 5,10-Methylenetetrahydrofolate + Glycine + H2O <=> Tetrahydrofolate + L-Serine (R00945, EC 2.1.2.1). Catalysed by glycine hydroxymethyltransferase: glyA (IALB_1457).
- L-Threonine <=> Glycine. L-Threonine <=> Glycine + Acetaldehyde (R00751, EC 4.1.2.48). Catalysed by threonine aldolase: ltaA (IALB_2259).
- Glycine <=> L-2-Amino-3-oxobutanoic acid. Acetyl-CoA + Glycine <=> CoA + L-2-Amino-3-oxobutanoic acid (R00371, EC 2.3.1.29). Catalysed by glycine C-acetyltransferase: IALB_2740.
- Glycine <=> L-Allothreonine. L-Allothreonine <=> Glycine + Acetaldehyde (R06171, EC 4.1.2.48). Catalysed by threonine aldolase: ltaA.
- L-Allothreonine => L-2-Amino-3-oxobutanoic acid. L-Allothreonine + NADP+ <=> L-2-Amino-3-oxobutanoic acid + NADPH + H+ (R10851, EC 1.1.1.381). Catalysed by 3-hydroxy acid dehydrogenase / malonic semialdehyde reductase: IALB_0601.
- L-Threonine => L-2-Amino-3-oxobutanoic acid. L-Threonine + NAD+ <=> L-2-Amino-3-oxobutanoic acid + NADH + H+ (R01465, EC 1.1.1.103). Catalysed by threonine 3-dehydrogenase: tdh (IALB_2734).
- L-Serine => L-Cysteine. L-Serine + Hydrogen sulfide <=> L-Cysteine + H2O (R00891, EC 4.2.1.22). Catalysed by cystathionine beta-synthase: IALB_2142, cysM.
- L-Serine => Phosphatidylserine. CDP-diacylglycerol + L-Serine <=> CMP + Phosphatidylserine (R01800, EC 2.7.8.8). Catalysed by CDP-diacylglycerol---serine O-phosphatidyltransferase: pssA (IALB_2095).
- L-Serine => L-Tryptophan. L-Serine + Indoleglycerol phosphate <=> L-Tryptophan + D-Glyceraldehyde 3-phosphate + H2O (R02722, EC 4.2.1.20). Catalysed by tryptophan synthase alpha chain: trpA (IALB_2395); tryptophan synthase beta chain: trpB (IALB_2394).
- D-Glycerate => 2-Phospho-D-glycerate. D-Glycerate + ATP <=> 2-Phospho-D-glycerate + ADP (R08572, EC 2.7.1.165). Catalysed by glycerate 2-kinase: glxK (IALB_1266).
- 2-Phospho-D-glycerate <=> 3-Phospho-D-glycerate (R01518, EC 5.4.2.11). Catalysed by 2,3-bisphosphoglycerate-dependent phosphoglycerate mutase: gpm (IALB_2926).

Modules complete in this genome
- Cysteine biosynthesis, homocysteine + serine => cysteine (M00338)
- Glycine cleavage system (M00621)
